Polyketide sugar unit biosynthesis in Succinatimonas sp. UBA2849 & sp. CAG:777 (metagenomic species pangenome msp_0656)
Subsystem of Gut microbiome atlas model msp_0656, a genome-scale metabolic model of Succinatimonas sp. UBA2849 & sp. CAG:777 (metagenomic species pangenome msp_0656). It holds 3 reactions.
The model file names no subsystems; reactions are grouped by the subsystem or pathway that their identifiers have in BiGG, VMH, KEGG or MetaCyc, so a group may be only a fragment of its pathway.

1. dTDP-4-amino-4,6-dideoxy-D-glucose:2-oxoglutarate aminotransferase (rxn01999), EC 2.6.1.33
   2-Oxoglutarate + dTDP-4-amino-4,6-dideoxy-D-glucose → L-Glutamate + dTDP-4-oxo-6-deoxy-D-glucose  (cytosol)

2. rxn04285, EC 2.6.1.89
   2-Oxoglutarate + dTDP-3-amino-3,6-dideoxy-D-glucose → L-Glutamate + dTDP-3-oxo-6-deoxy-D-glucose  (cytosol)

3. rxn04288, EC 2.6.1.-
   2-Oxoglutarate + dTDP-3-amino-3,4,6-trideoxy-D-glucose → L-Glutamate + dTDP-3-oxo-4,6-dideoxy-D-glucose  (cytosol)